L-lysine biosynthesis via DAP pathway in Eshraghiella crossota DSM 2876

Class: Amino-acid biosynthesis. Proteins placed by automatic annotation (unreviewed entries).

Sub-pathway: (S)-tetrahydrodipicolinate from L-aspartate
Step 1 of 4: aspartate kinase (EC 2.7.2.4). Genes: BUTYVIB_01171 (D4RZA5)
  L-aspartate + ATP = 4-phospho-L-aspartate + ADP [RHEA:23776]
Step 3 of 4: 4-hydroxy-tetrahydrodipicolinate synthase (EC 4.3.3.7). Genes: dapA (BUTYVIB_01832, D4S162)
  L-aspartate 4-semialdehyde + pyruvate = (2S,4S)-4-hydroxy-2,3,4,5-tetrahydrodipicolinate + H2O + H(+) [RHEA:34171]
Step 4 of 4: 4-hydroxy-tetrahydrodipicolinate reductase (EC 1.17.1.8). Genes: dapB (BUTYVIB_01831, D4S161)
  (S)-2,3,4,5-tetrahydrodipicolinate + NADP(+) + H2O = (2S,4S)-4-hydroxy-2,3,4,5-tetrahydrodipicolinate + NADPH + H(+) [RHEA:35331]
  (S)-2,3,4,5-tetrahydrodipicolinate + NAD(+) + H2O = (2S,4S)-4-hydroxy-2,3,4,5-tetrahydrodipicolinate + NADH + H(+) [RHEA:35323]

Sub-pathway: DL-2,6-diaminopimelate from (S)-tetrahydrodipicolinate
Step 1 of 1: diaminopimelate dehydrogenase (EC 1.4.1.16). Genes: BUTYVIB_00310 (D4RWH9)
  meso-2,6-diaminopimelate + NADP(+) + H2O = (S)-2-amino-6-oxoheptanedioate + NH4(+) + NADPH + H(+) [RHEA:13561]

Sub-pathway: LL-2,6-diaminopimelate from (S)-tetrahydrodipicolinate (aminotransferase route)
Step 1 of 1: LL-diaminopimelate aminotransferase (EC 2.6.1.83). Genes: dapL (BUTYVIB_01140, D4RZ75)
  (2S,6S)-2,6-diaminopimelate + 2-oxoglutarate = (S)-2,3,4,5-tetrahydrodipicolinate + L-glutamate + H2O + H(+) [RHEA:23988]

Sub-pathway: DL-2,6-diaminopimelate from LL-2,6-diaminopimelate
Step 1 of 1: diaminopimelate epimerase (EC 5.1.1.7). Genes: dapF (BUTYVIB_01141, D4RZ76)
  (2S,6S)-2,6-diaminopimelate = meso-2,6-diaminopimelate [RHEA:15393]
